One subsystem of Hypericibacter-adhaerens (paromita98/RECONSTRUCTION-OF-GENOME-SCALE-METABOLIC-MODEL), a genome-scale metabolic model of Hypericibacter adhaerens: 3 reactions.

- H+ + NADH + Maleylacetate => NAD + 3-Oxoadipate in the cytosol. 3-oxoadipate:NAD+ oxidoreductase (EC 1.3.1.32), no gene assigned.
- H+ + NADPH + Maleylacetate => NADP + 3-Oxoadipate in the cytosol. 3-oxoadipate:NADP+ oxidoreductase (EC 1.3.1.32), no gene assigned.
- H+ + NADH + 5-Methylmaleylacetate => NAD + 2-Methyl-3-oxoadipate in the cytosol. maleylacetate reductase (EC 1.3.1.32), no gene assigned.

Subsystem: 3-chlorocatechol degradation II (ortho)